Organism: Carbonactinospora thermoautotrophica. Proteins placed by automatic annotation (unreviewed entries).

Sub-pathway: L-kynurenine from L-tryptophan
Step 1 of 2: tryptophan 2,3-dioxygenase (EC 1.13.11.11). Genes: kynA (LI90_3347, A0A132MWV4)
  L-tryptophan + O2 = N-formyl-L-kynurenine [RHEA:24536]

Pathway: L-tryptophan degradation via kynurenine pathway (amino-acid degradation) in Carbonactinospora thermoautotrophica.
